Degradation of flavonoids - Roseinatronobacter sp. S2
KEGG pathway pbae00946
Organism: Roseinatronobacter sp. S2 (Prokaryotes > Bacteria > Alphaproteobacteria > Roseinatronobacter)
The steps and any description are KEGG's general ones. This genome's genes are matched to them by orthology.
Class: Metabolism > Biosynthesis of other secondary metabolites

Flavonoids are polyphenolic compounds with the C6-C3-C6 skeleton structure. Natural flavonoids, including their O-glycoside and C-glycoside forms, are synthesized as plant secondary metabolites and thus ubiquitously found in foods of plant origin. Because of the potential health benefits of dietary flavonoids, there has been much interest in characterizing the involvement of gut microbiome and identifying key metabolites and their interactions. For example, equol metabolized from soy products is known to have estrogenic activity.

Reactions:
* Naringenin <=> 5,7,8-Trihydroxy-2-(4-hydroxyphenyl)-2,3-dihydro-4H-chromen-4-one (R13074). Catalysed by naringenin degradation protein FdeE: P8S53_18595.
* 5,7,8-Trihydroxy-2-(4-hydroxyphenyl)-2,3-dihydro-4H-chromen-4-one <=> (2E,4E)-2,4-Dihydroxy-4-[6-(4-hydroxyphenyl)-2,4-dioxodihydro-2H-pyran-3(4H)-ylidene]but-2-enoate (R13075). Catalysed by naringenin degradation protein FdeC: P8S53_15875, P8S53_18585.
* 5-(4-Hydroxyphenyl)-3-oxovalero-delta-lactone => 5-Hydroxy-5-(4-hydroxyphenyl)-3-oxopentanoate. 5-(4-Hydroxyphenyl)-3-oxovalero-delta-lactone + H2O <=> 5-Hydroxy-5-(4-hydroxyphenyl)-3-oxopentanoate (R13077). Catalysed by naringenin degradation protein FdeB: P8S53_15890, P8S53_18580.
* 5-Hydroxy-5-(4-hydroxyphenyl)-3-oxopentanoate => 4-Hydroxy-4-(4-hydroxyphenyl)-butan-2-one. 5-Hydroxy-5-(4-hydroxyphenyl)-3-oxopentanoate <=> 4-Hydroxy-4-(4-hydroxyphenyl)-butan-2-one + CO2 (R13078). Catalysed by naringenin degradation protein FdeI: P8S53_18600.
* 4-Hydroxy-4-(4-hydroxyphenyl)-butan-2-one => 4-Hydroxycinnamoylmethane. 4-Hydroxy-4-(4-hydroxyphenyl)-butan-2-one <=> 4-Hydroxycinnamoylmethane + H2O (R13079). Catalysed by naringenin degradation protein FdeI: P8S53_18600.
* Daidzin => Daidzein. Daidzin + H2O <=> Daidzein + beta-D-Glucose (R13051, EC 3.2.1.21). Catalysed by beta-glucosidase: P8S53_15870.
* Genistin => Genistein. Genistin + H2O <=> Genistein + beta-D-Glucose (R13052, EC 3.2.1.21). Catalysed by beta-glucosidase: P8S53_15870.
* Isoquercitrin => Quercetin. Isoquercitrin + H2O <=> Quercetin + beta-D-Glucose (R13065, EC 3.2.1.21). Catalysed by beta-glucosidase: P8S53_15870.
* Naringenin 7-O-beta-D-glucoside => Naringenin. Naringenin 7-O-beta-D-glucoside + H2O <=> Naringenin + beta-D-Glucose (R13081, EC 3.2.1.21). Catalysed by beta-glucosidase: P8S53_15870.
